# Two-component system - Nocardioides mesophilus
KEGG pathway nmes02020
Organism: Nocardioides mesophilus (Prokaryotes > Bacteria > Actinomycetota > Nocardioides)
Derived from the reference map by orthology, which does not show that the pathway is active here.
Class: Environmental Information Processing > Signal transduction

Interactions and regulation (reference wiring, genes placed by orthology)
* Orthophosphate is linked to H9L09_05695 [senX3] (relation type not given).
* H9L09_05695 [senX3] activates H9L09_05700 [regX3] by phosphorylation.
* H9L09_05700 [regX3] induces expression of pstS and H9L09_05695 [senX3].
* H9L09_10825 [desK] activates H9L09_10820 [desR] by phosphorylation.
* H9L09_08120 [mprA] induces expression of H9L09_08130 [pepD]/H9L09_14355 [pepD].
* CO is linked to H9L09_15285 [devS]/H9L09_13115 [devS] (relation type not given).
* H9L09_15285 [devS]/H9L09_13115 [devS] activates H9L09_13135 [devR]/H9L09_15290 [devR] by phosphorylation.
* Nitric oxide is linked to H9L09_15285 [devS]/H9L09_13115 [devS] (relation type not given).
* H9L09_04090 [mtrB]/H9L09_05380 [mtrB] activates H9L09_04095 [mtrA] by phosphorylation.
* H9L09_04095 [mtrA] induces expression of dnaA.
* H9L09_16710 [glnD] activates H9L09_16705 [glnB].

Genes
* H9L09_15870: alkaline phosphatase D family protein [K01113; EC 3.1.3.1]
* H9L09_05695: two-component sensor histidine kinase [K07768; EC 2.7.13.3]
* H9L09_05700: response regulator transcription factor [K07776]
* pstS (H9L09_06685): phosphate ABC transporter substrate-binding protein PstS [K02040]
* H9L09_06635: response regulator transcription factor [K07665]
* H9L09_00950: FliA/WhiG family RNA polymerase sigma factor [K02405]
* H9L09_05460: tripartite tricarboxylate transporter permease [K07793]
* H9L09_05465: tripartite tricarboxylate transporter TctB family protein [K07794]
* H9L09_05450: tripartite tricarboxylate transporter substrate binding protein [K07795]
* H9L09_05470: tripartite tricarboxylate transporter substrate binding protein [K07795]
* H9L09_21150: heme A synthase [K02259; EC 1.17.99.9]
* H9L09_08120: response regulator transcription factor [K07669]
* H9L09_08130: trypsin-like peptidase domain-containing protein [K08372; EC 3.4.21.-]
* H9L09_14355: trypsin-like peptidase domain-containing protein [K08372; EC 3.4.21.-]
* H9L09_04090: HAMP domain-containing histidine kinase [K07654; EC 2.7.13.3]
* H9L09_05380: HAMP domain-containing histidine kinase [K07654; EC 2.7.13.3]
* H9L09_04095: response regulator transcription factor [K07670]
* dnaA (H9L09_09080): chromosomal replication initiator protein DnaA [K02313]
* H9L09_05785: CoA ester lyase [K01644; EC 4.1.3.34]
* H9L09_14395: CoA ester lyase [K01644; EC 4.1.3.34]
* H9L09_03540: NAD-dependent malic enzyme [K00027; EC 1.1.1.38]
* H9L09_15655: NADP-dependent malic enzyme [K00027; EC 1.1.1.38]
* H9L09_06775: nitrate reductase subunit alpha [K00370; EC 1.7.5.1, 1.7.99.-]
* narH (H9L09_06770): nitrate reductase subunit beta [K00371; EC 1.7.5.1, 1.7.99.-]
* narI (H9L09_06760): respiratory nitrate reductase subunit gamma [K00374; EC 1.7.5.1, 1.7.99.-]
* narJ (H9L09_06765): nitrate reductase molybdenum cofactor assembly chaperone [K00373]
* H9L09_10825: sensor histidine kinase [K07778; EC 2.7.13.3]
* H9L09_10820: response regulator transcription factor [K07693]
* H9L09_15285: GAF domain-containing protein [K07682; EC 2.7.13.3]
* H9L09_13115: GAF domain-containing protein [K07682; EC 2.7.13.3]
* H9L09_13135: response regulator transcription factor [K07695]
* H9L09_15290: response regulator transcription factor [K07695]
* H9L09_01310: Flp family type IVb pilin [K02651]
* cpaB (H9L09_01275): Flp pilus assembly protein CpaB [K02279]
* cpaB (H9L09_07260): Flp pilus assembly protein CpaB [K02279]
* H9L09_01280: AAA family ATPase [K02282]
* H9L09_07265: AAA family ATPase [K02282]
* H9L09_01285: CpaF family protein [K02283; EC 7.4.2.8]
* H9L09_03900: CpaF family protein [K02283; EC 7.4.2.8]
* H9L09_07275: CpaF family protein [K02283; EC 7.4.2.8]
* H9L09_10405: TadA family conjugal transfer-associated ATPase [K02283; EC 7.4.2.8]
* H9L09_01290: type II secretion system F family protein [K12510]
* H9L09_03785: type II secretion system F family protein [K12510]
* H9L09_07280: type II secretion system F family protein [K12510]
* H9L09_10410: type II secretion system F family protein [K12510]
* H9L09_01295: type II secretion system F family protein [K12511]
* H9L09_03780: type II secretion system F family protein [K12511]
* H9L09_07285: type II secretion system F family protein [K12511]
* H9L09_16710: [protein-PII] uridylyltransferase [K00990; EC 2.7.7.59]
* H9L09_16705: P-II family nitrogen regulator [K04751]
* glnA (H9L09_01645): type I glutamate--ammonia ligase [K01915; EC 6.3.1.2]
* H9L09_01870: glutamine synthetase [K01915; EC 6.3.1.2]
* H9L09_07980: glutamine synthetase [K01915; EC 6.3.1.2]
* H9L09_20370: short-chain fatty acid transporter [K02106]
* H9L09_02890: acetyl-CoA C-acetyltransferase [K00626; EC 2.3.1.9]
* H9L09_08515: acetyl-CoA C-acetyltransferase [K00626; EC 2.3.1.9]
* H9L09_15950: acetyl-CoA C-acetyltransferase [K00626; EC 2.3.1.9]
* H9L09_20585: acetyl-CoA C-acetyltransferase [K00626; EC 2.3.1.9]
* H9L09_21080: thiolase family protein [K00626; EC 2.3.1.9]
* H9L09_21370: acetyl-CoA C-acetyltransferase [K00626; EC 2.3.1.9]
* H9L09_05840: DctP family TRAP transporter solute-binding subunit [K11688]
* H9L09_05845: TRAP transporter small permease [K11689]
* H9L09_03745: TRAP transporter large permease [K11690]
* H9L09_05850: TRAP transporter large permease subunit [K11690]
* H9L09_10305: Crp/Fnr family transcriptional regulator [K10914]
* H9L09_17365: cytochrome ubiquinol oxidase subunit I [K00425; EC 7.1.1.7]
* cydB (H9L09_17360): cytochrome d ubiquinol oxidase subunit II [K00426; EC 7.1.1.7]
* H9L09_08110: low molecular weight phosphotyrosine protein phosphatase [K25307; EC 3.1.3.48]
* H9L09_01105: nucleotide sugar dehydrogenase [K02472; EC 1.1.1.336]
